L-asparagine biosynthesis in Lactobacillus acetotolerans

Class: Amino-acid biosynthesis. Proteins placed by automatic annotation (unreviewed entries).

Sub-pathway: L-asparagine from L-aspartate (ammonia route)
Step 1 of 1: aspartate--ammonia ligase (EC 6.3.1.1). Genes: asnA (LBAT_1546, A0A0D6A660)
  L-aspartate + NH4(+) + ATP = L-asparagine + AMP + diphosphate + H(+) [RHEA:11372]
